DNA damage response > homologous recombination repair (HR) > BRCC DNA-damage response complex > component BRCC36
Secale cereale, MapMan bin assignment (PLAZA 5.0)

Identifier: 14.3.2.2
Parent bin: DNA damage response > homologous recombination repair (HR) > BRCC DNA-damage response complex

Genes assigned to this bin (1):
- GWHGASIY004607
